Organism: Triticum aestivum
Source: MapMan bin assignment (PLAZA 5.0)

Protein kinase component (3):
LOC123046734, LOC123054582, LOC123190448

Kinase component (9):
- LOC123045646 (LRR receptor kinase SERK2)
- LOC123053515 (LRR receptor kinase SERK2)
- LOC123127533 (LRR receptor kinase SERK2)
- LOC123137117 (LRR receptor kinase SERK2)
- LOC123144620 (LRR receptor kinase SERK2)
- LOC123155934 (LRR receptor kinase BAK1)
- LOC123163980 (LRR receptor kinase BAK1)
- LOC123189411 (LRR receptor kinase SERK2)
- TraesCS7A03G0714700

Dynamically associated protein kinase (13):
LOC123092601, LOC123081008, LOC123072850, LOC123155988, LOC123063700, LOC123179969, LOC123186878, LOC123104362, LOC123097907, LOC123123499, LOC123085444, TraesCS7D03G1224400, LOC123105674

MapMan bin: External stimuli response > pathogen > pattern-triggered immunity (PTI) network > bacterial elicitor response > FLS2-BAK1 flagellin receptor complex
Identifier: 26.9.1.1.1
Parent bin: External stimuli response > pathogen > pattern-triggered immunity (PTI) network > bacterial elicitor response
Child terms with annotated genes: External stimuli response > pathogen > pattern-triggered immunity (PTI) network > bacterial elicitor response > FLS2-BAK1 flagellin receptor complex > flagellin receptor protein kinase component (FLS2) (3); External stimuli response > pathogen > pattern-triggered immunity (PTI) network > bacterial elicitor response > FLS2-BAK1 flagellin receptor complex > co-receptor kinase component (BAK1) (9); External stimuli response > pathogen > pattern-triggered immunity (PTI) network > bacterial elicitor response > FLS2-BAK1 flagellin receptor complex > dynamically associated protein kinase (BIK1) (13)
